Organism: Variovorax gossypii. Proteins placed by automatic annotation (unreviewed entries).

Sub-pathway: CMP-3-deoxy-D-manno-octulosonate from 3-deoxy-D-manno-octulosonate and CTP
Step 1 of 1: 3-deoxy-manno-octulosonate cytidylyltransferase (EC 2.7.7.38). Genes: kdsB (EJP69_01475, A0A3S0QC26)
  3-deoxy-alpha-D-manno-oct-2-ulosonate + CTP = CMP-3-deoxy-beta-D-manno-octulosonate + diphosphate [RHEA:23448]

Pathway: CMP-3-deoxy-D-manno-octulosonate biosynthesis (nucleotide-sugar biosynthesis) in Variovorax gossypii.
